Organism: Rubripirellula lacrimiformis K22.7, genome GCF_007741535.1 (Planctomycetota); 5 of 8 orthologous groups of one pathway present.

- PdxB, 4-phosphoerythronate dehydrogenase (COG1052; EC 1.1.1.290): K227x_RS19620 (WP_145172159.1, 326 aa)
- dxs, Deoxyxylulose-5-phosphate synthase (COG1154; EC 2.2.1.7): K227x_RS08555 (WP_261343428.1, 644 aa)
- pdxA, 4-hydroxy-L-threonine phosphate dehydrogenase PdxA (COG1995; EC 1.1.1.262): K227x_RS22595 (WP_246146069.1, 332 aa)
- pdxJ, Pyridoxine 5'-phosphate synthase PdxJ (COG0854; EC 2.6.99.2): K227x_RS27565 (WP_145175651.1, 240 aa)
- pdxH, Pyridoxine/pyridoxamine 5'-phosphate oxidase (COG0259; EC 1.4.3.5): K227x_RS03830 (WP_145168144.1, 224 aa)
Not found in this genome: pdxK (COG2240), SNZ1 (COG0214), SNZ2 (COG0311)

Pathway or system: Pyridoxal phosphate biosynthesis.
